Organism: Citrus clementina
Source: MapMan bin assignment (PLAZA 5.0)

Genes assigned to this bin (1):
- LOC18038329 (psbQ-like protein 3, chloroplastic)

MapMan bin: Photosynthesis > photophosphorylation > chlororespiration > NADH dehydrogenase-like (NDH) complex > assembly and maintenance > assembly factor (PQL3)
Identifier: 1.1.8.1.6.11
Parent bin: Photosynthesis > photophosphorylation > chlororespiration > NADH dehydrogenase-like (NDH) complex > assembly and maintenance
